# Pyruvate metabolism - Bifidobacterium eulemuris
KEGG pathway beu00620
Organism: Bifidobacterium eulemuris (Prokaryotes > Bacteria > Actinomycetota > Bifidobacterium)
Projected from a reference pathway through KEGG orthologs, so not all of it need apply to this organism.
Class: Metabolism > Carbohydrate metabolism

## Phosphate acetyltransferase-acetate kinase pathway, acetyl-CoA => acetate (module M00579, complete in this genome)
(1) Acetyl-CoA <=> Acetyl phosphate. Acetyl-CoA + Orthophosphate <=> CoA + Acetyl phosphate (R00230, EC 2.3.1.8). Catalysed by phosphate acetyltransferase: pta (BE0216_02355).
(2) Acetyl phosphate <=> Acetate. ATP + Acetate <=> ADP + Acetyl phosphate (R00315, EC 2.7.2.1). Catalysed by acetate kinase: BE0216_02360.

## Further reactions
- Enzyme N6-(dihydrolipoyl)lysine <=> Enzyme N6-(lipoyl)lysine. Enzyme N6-(dihydrolipoyl)lysine + NAD+ <=> Enzyme N6-(lipoyl)lysine + NADH + H+ (R07618, EC 1.8.1.4). Catalysed by dihydrolipoyl dehydrogenase: lpdA (BE0216_03160).
- Phosphoenolpyruvate => Oxaloacetate. Orthophosphate + Oxaloacetate <=> H2O + Phosphoenolpyruvate + CO2 (R00345, EC 4.1.1.31). Catalysed by phosphoenolpyruvate carboxylase: BE0216_07365.
- Phosphoenolpyruvate => Pyruvate. ATP + Pyruvate <=> ADP + Phosphoenolpyruvate (R00200, EC 2.7.1.40). Catalysed by pyruvate kinase: pyk (BE0216_02600).
- Acetyl-CoA + Formate <=> Pyruvate. Acetyl-CoA + Formate <=> CoA + Pyruvate (R00212, EC 2.3.1.54). Catalysed by formate C-acetyltransferase: pflB (BE0216_00505).
- Acetyl-CoA => Malonyl-CoA. ATP + Acetyl-CoA + HCO3- <=> ADP + Orthophosphate + Malonyl-CoA (R00742, EC 6.4.1.2). Catalysed by acetyl-CoA/propionyl-CoA/long-chain acyl-CoA carboxylase, biotin carboxylase, biotin carboxyl carrier protein: BE0216_08960.
- Acetyl-CoA => alpha-Isopropylmalate. alpha-Isopropylmalate + CoA <=> Acetyl-CoA + 3-Methyl-2-oxobutanoic acid + H2O (R01213, EC 2.3.3.13). Catalysed by 2-isopropylmalate synthase: leuA (BE0216_08525).
- Phosphoenolpyruvate => Pyruvate. Nucleoside triphosphate + Pyruvate <=> NDP + Phosphoenolpyruvate (R02320, EC 2.7.1.40). Catalysed by pyruvate kinase: pyk.
- (S)-Lactate <=> Pyruvate. (S)-Lactate + NAD+ <=> Pyruvate + NADH + H+ (R00703, EC 1.1.1.27). Catalysed by L-lactate dehydrogenase: BE0216_00890, BE0216_11220.
- Acetaldehyde <=> Acetyl-CoA. Acetaldehyde + CoA + NAD+ <=> Acetyl-CoA + NADH + H+ (R00228, EC 1.2.1.10). Catalysed by acetaldehyde dehydrogenase / alcohol dehydrogenase: adhE (BE0216_05330).
- Acetaldehyde <=> Acetate. Acetaldehyde + NAD+ + H2O <=> Acetate + NADH + H+ (R00710, EC 1.2.1.3). Catalysed by aldehyde dehydrogenase (NAD+): BE0216_04230.
- Ethanol <=> Acetaldehyde. Ethanol + NAD+ <=> Acetaldehyde + NADH + H+ (R00754, EC 1.1.1.1). Catalysed by acetaldehyde dehydrogenase / alcohol dehydrogenase: adhE; alcohol dehydrogenase, propanol-preferring: BE0216_10850.
- (R)-S-Lactoylglutathione <=> Methylglyoxal. (R)-S-Lactoylglutathione <=> Glutathione + Methylglyoxal (R02530, EC 4.4.1.5). Catalysed by lactoylglutathione lyase: BE0216_05370.

## Modules complete in this genome
- Phosphate acetyltransferase-acetate kinase pathway, acetyl-CoA => acetate (M00579)
